41447 (GEMsforTrophicLevels): Prostaglandin biosynthesis
Organism: Seriola dumerili
69 reactions and 57 genes.

reaction | equation | compartment | EC | gene rule | PMID
HMR_1305: Prostaglandin-Endoperoxide Synthase | arachidonate + 2 O2 → prostaglandin G2 | endoplasmic reticulum | 1.14.99.1 | ptgs2b or ptgs1 or LOC111239897 | 4521806, 4776443
HMR_1307: Prostaglandin-Endoperoxide Synthase | 2 H+ + prostaglandin G2 → H2O + prostaglandin H2 | endoplasmic reticulum | 1.14.99.1 | ptgs2b or ptgs1 or LOC111239897 | 4514999
HMR_1308 | prostaglandin H2 → prostaglandin I2 | endoplasmic reticulum | 5.3.99.4 | LOC111222105 or ptgis | 15115769
HMR_1310 | 6-oxo-prostaglandin F1alpha ⇌ H2O + prostaglandin I2 | endoplasmic reticulum | - | - | 10534257
HMR_1313 | prostaglandin H2 → thromboxane A2 | endoplasmic reticulum | 5.3.99.5 | tbxas1 | 7925341, 11465543
HMR_1315: HMR 1315 | H2O + thromboxane A2 ⇌ thromboxane B2 | endoplasmic reticulum | - | - | -
HMR_1317: NAD Dependent 11-Hydroxythromboxane B2 Dehydrogenase | 11-dehydro-thromboxane B2 + H+ + NADH ⇌ NAD+ + thromboxane B2 | cytosol | - | - | -
HMR_1319 | 6-oxo-prostaglandin E1 + H+ + NADH ⇌ 6-oxo-prostaglandin F1alpha + NAD+ | cytosol | - | - | -
HMR_1318: HMR 1318 | 6-oxo-prostaglandin F1alpha ⇌ H2O + prostaglandin I2 | cytosol | - | - | -
HMR_1320 | 6-oxo-prostaglandin F1alpha + 2 H+ + 2 NADH ⇌ H2O + 2 NAD+ + prostaglandin F1alpha | cytosol | - | - | -
HMR_1321: HMR 1321 | H2O + prostaglandin A2 ⇌ prostaglandin E2 | cytosol | 4.2.1.- | rpp14 | 10200320, 234423
HMR_1324 | H2O + prostaglandin B2 ⇌ prostaglandin E2 | cytosol | - | - | 11447235
HMR_1341 | H2O + prostaglandin-PGE2-glyceryl ester ⇌ glycerol + H+ + prostaglandin E2 | cytosol | 3.1.-.- | - | 11447235
HMR_1342 | H2O + prostaglandin-PGE2-1-glyceryl ester ⇌ glycerol + H+ + prostaglandin E2 | cytosol | 3.1.-.- | - | 11447235
HMR_1343 | H2O + prostaglandin-PGE2-3-glyceryl ester ⇌ glycerol + H+ + prostaglandin E2 | cytosol | 3.1.-.- | - | 11447235
HMR_1322 | prostaglandin A2 ⇌ prostaglandin C2 | cytosol | 5.3.-.- | - | 234423
HMR_1323 | prostaglandin B2 ⇌ prostaglandin C2 | cytosol | 5.3.3.9 | - | 234423
HMR_1328 | 15-keto-prostaglandin F2alpha + H+ + NADH ⇌ NAD+ + prostaglandin F2alpha | cytosol | - | - | -
HMR_1325: HMR 1325 | NAD+ + prostaglandin F2alpha → H+ + NADH + prostaglandin H2 | cytosol | 1.1.1.188 | zgc:56622 or akr1a1a or zgc:110366 or zgc:101765 | -
HMR_1312 | prostaglandin H2 → prostaglandin E2 | cytosol | 5.3.99.3 | ptges or ptges3a or ptgesl or ptges3 | 10922363
HMR_1330 | prostaglandin H2 → prostaglandin D2 | cytosol | 5.3.99.2 | ptgdsa or LOC111237257 or zgc:153704 | -
HMR_1329: (5Z, 13E)- (15S)-9Alpha, 11Alpha, 15-Trihydroxyprosta-5, 13-Dienoate:NADP+ 11-Oxidoreductase | H+ + NADPH + prostaglandin D2 ⇌ NADP+ + prostaglandin F2alpha | cytosol | 1.1.1.188 | zgc:56622 or akr1a1a or zgc:110366 or zgc:101765 | -
HMR_1326 | NADP+ + prostaglandin F2alpha → H+ + NADPH + prostaglandin H2 | cytosol | 1.1.1.188 | zgc:56622 or akr1a1a or zgc:110366 or zgc:101765 | 12543809, 7948008
HMR_1339 | 12(S)-HHT + H+ + malonic-dialdehyde ⇌ prostaglandin H2 | cytosol | 5.3.99.5 | tbxas1 | 6812567, 6440597, 11097184
HMR_1327 | NADP+ + prostaglandin F2alpha → H+ + NADPH + prostaglandin E2 | cytosol | 1.1.1.184, 1.1.1.189 | zgc:56622 or dhrs4 or zgc:113054 or cbr1 or akr1a1a or LOC111217548 or zgc:110366 or zgc:65997 or zgc:158868 or si:dkey-12e7.4 or zgc:101765 or zgc:101858 | -
HMR_1332: HMR 1332 | H2O + prostaglandin J2 ⇌ prostaglandin D2 | cytosol | - | - | 9755286, 10200320, 11786541, 8521498
HMR_1334 | 15-deoxy-PGD2 + H2O ⇌ prostaglandin D2 | cytosol | - | - | 8521498, 11786541
HMR_1336 | 15-dehydro-prostaglandin D2 + H+ + NADPH ⇌ NADP+ + prostaglandin D2 | cytosol | - | - | -
HMR_1338 | 15-deoxy-delta-12,14-PGD2 + H2O ⇌ prostaglandin D2 | cytosol | - | - | -
HMR_1383 | 9-deoxy-delta12-PGD2 + H2O ⇌ 2 H+ + prostaglandin D2 | cytosol | - | - | 9755286
HMR_1333 | H2O + prostaglandin J2 ⇌ prostaglandin D2 | endoplasmic reticulum | - | - | 9755286, 10200320, 11786541, 8521498
HMR_1335 | delta-12-prostaglandin J2 + H2O ⇌ prostaglandin D2 | endoplasmic reticulum | - | - | 9755286
HMR_1337 | 13,14-dihydro-15-keto-PGD2 ⇌ 15-dehydro-prostaglandin D2 + 2 H+ | cytosol | - | - | -
HMR_1344 | 15-oxo-prostaglandin E2-glyceryl ester + H+ + NADPH ⇌ NADP+ + prostaglandin-PGE2-glyceryl ester | cytosol | 1.1.1.141 | hpgd | -
HMR_1345 | H2O + prostaglandin-PGB2-glyceryl ester ⇌ prostaglandin-PGE2-glyceryl ester | cytosol | - | - | 11447235
HMR_1352 | 1-lyso-2-arachidonoyl-phosphatidate + H2O ⇌ 2-arachidonoylglycerol + Pi | cytosol | 3.1.3.4 | LOC111230845 or lpin1a or plpp5 or LOC111233943 or plpp4 or LOC111229054 or LOC111237853 or plppr2a or plpp2b or plppr3a or LOC111236254 or plpp2 or lpin2 or plppr3b or plpp3 or zgc:123305 or LOC111237689 or plpp1a | 11641243
HMR_1350 | 2-arachidonoylglycerol + O2 → 12-hydroperoxyeicosatetraenoate-glyceryl-ester | cytosol | 1.14.99.1 | ptgs2b or ptgs1 or LOC111239897 | 12244105
HMR_1355 | arachidonate + O2 → 8-peroxy-(5Z,9E,11Z,14Z)-eicosatetraenoate + H+ | cytosol | - | - | 2123555
HMR_1356 | 8-peroxy-(5Z,9E,11Z,14Z)-eicosatetraenoate + ascorbate + O2 → 5,9-cyclo-6,8-cycloperoxy-12-hydroperoxy-(10E,14Z)-eicosadienoate + monodehydroascorbate | cytosol | - | - | 2123555
HMR_1357 | 5,9-cyclo-6,8-cycloperoxy-12-hydroperoxy-(10E,14Z)-eicosadienoate + 2 ascorbate → 5,9-cyclo-6,8,12-trihydroxy-(10E,14Z)-eicosadienoic acid + 2 dehydroascorbic acid + H2O | cytosol | - | - | 2123555
HMR_1358 | arachidonate + O2- → 9-peroxy-(5Z,7E,11Z,14Z)-eicosatetraenoate + H+ | cytosol | - | - | 2123555
HMR_1359 | 9-peroxy-(5Z,7E,11Z,14Z)-eicosatetraenoate + ascorbate + O2 → 9,11-cycloperoxy-5-hydroperoxy-(6E,14Z)-eicosadienoate + monodehydroascorbate | cytosol | - | - | 2123555
HMR_1360 | 9,11-cycloperoxy-5-hydroperoxy-(6E,14Z)-eicosadienoate + 2 ascorbate → 5,9,11-trihydroxyprosta-(6E,14Z)-dien-1-oate + 2 dehydroascorbic acid + H2O | cytosol | - | - | 2123555
HMR_1361 | arachidonate + O2- → 11-peroxy-(5Z,8Z,12E,14Z)-eicosatetraenoate + H+ | cytosol | - | - | 2123555
HMR_1362 | 11-peroxy-(5Z,8Z,12E,14Z)-eicosatetraenoate + ascorbate + O2 → 9,11-cycloperoxy-15-hydroperoxy-(5Z,13E)-eicosadienoate + monodehydroascorbate | cytosol | - | - | 2123555
HMR_1363 | 9,11,15-trihydroxyprosta-(5Z,13E)-dien-1-oate + H2O ⇌ 9,11-cycloperoxy-15-hydroperoxy-(5Z,13E)-eicosadienoate + 4 H+ | cytosol | - | - | 2123555
HMR_1364 | arachidonate + O2- → 12-peroxy-(5Z,8Z,10E,14Z)-eicosatetraenoate + H+ | cytosol | - | - | 2123555
HMR_1365 | 12-peroxy-(5Z,8Z,10E,14Z)-eicosatetraenoate + ascorbate + O2 → 11,15-cyclo-12,14-cycloperoxy-8-hydroperoxy-(5Z,9E)-eicosadienoate + monodehydroascorbate | cytosol | - | - | 2123555
HMR_1366 | 11,15-cyclo-12,14-cycloperoxy-8-hydroperoxy-(5Z,9E)-eicosadienoate + 4 H+ ⇌ 11,15-cyclo-8,12,14-trihydroxy-(5Z,9E)-eicosadienoic acid + H2O | cytosol | - | - | 2123555
HMR_1370 | GSH + prostaglandin A2 ⇌ S-(PGA2)-glutathione | cytosol | 2.5.1.18 | LOC111223267 or gstz1 or LOC111223247 or ENSSDUG00000004984 or mgst3a or ptges or LOC111219129 or gstk1 or gsto1 or LOC111224860 or ENSSDUG00000018395 or gstt2 | 9755286
HMR_1374 | 15-deoxy-delta-12,14-PGJ2 + H2O ⇌ delta-12-prostaglandin J2 | cytosol | - | - | -
HMR_1373: HMR 1373 | delta-12-prostaglandin J2 ⇌ prostaglandin J2 | cytosol | - | - | -
HMR_1367 | GSH + prostaglandin J2 ⇌ S-(PGJ2)-glutathione | cytosol | 1.1.1.188, 2.5.1.18 | LOC111223267 or gstz1 or LOC111223247 or zgc:56622 or ENSSDUG00000004984 or mgst3a or ptges or LOC111219129 or gstk1 or gsto1 or akr1a1a or LOC111224860 or ENSSDUG00000018395 or zgc:110366 or gstt2 or zgc:101765 | 9755286
HMR_1375 | 15-deoxy-prostaglandin J2 + H2O ⇌ prostaglandin J2 | cytosol | - | - | 10200320, 8521498, 11786541
HMR_1376 | 15-deoxy-prostaglandin J2 + H2O ⇌ delta-12-prostaglandin J2 | cytosol | - | - | 11786541, 8521498
HMR_1379 | delta-12-prostaglandin J2 + GSH ⇌ S-(9-deoxy-delta9,12-PGD2)-glutathione | cytosol | 2.5.1.18 | LOC111223267 or gstz1 or LOC111223247 or ENSSDUG00000004984 or mgst3a or ptges or LOC111219129 or gstk1 or gsto1 or LOC111224860 or ENSSDUG00000018395 or gstt2 | 9755286
HMR_1382 | H+ + NADPH + S-(9-deoxy-delta9,12-PGD2)-glutathione ⇌ NADP+ + S-(11-OH-9-deoxy-delta9,12-PGD2)-glutathione | cytosol | 1.1.1.188 | zgc:56622 or akr1a1a or zgc:110366 or zgc:101765 | 9755286
HMR_1384 | 9-deoxy-delta12-PGD2 + GSH ⇌ S-(9-deoxy-delta12-PGD2)-glutathione | cytosol | 2.5.1.18 | LOC111223267 or gstz1 or LOC111223247 or ENSSDUG00000004984 or mgst3a or ptges or LOC111219129 or gstk1 or gsto1 or LOC111224860 or ENSSDUG00000018395 or gstt2 | 9755286
HMR_1387 | H+ + NADPH + S-(9-deoxy-delta12-PGD2)-glutathione ⇌ NADP+ + S-(11-hydroxy-9-deoxy-delta12-PGD2)-glutathione | cytosol | 1.1.1.188 | zgc:56622 or akr1a1a or zgc:110366 or zgc:101765 | 9755286
HMR_1388: Arachidonate 15-Lipoxygenase | dihomo-gamma-linolenate + O2 → 15-HpETrE | cytosol | 1.13.11.33 | LOC111236730 | -
HMR_1389 | 15(S)-HETrE + H2O ⇌ 15-HpETrE + 2 H+ | cytosol | - | - | 10617998, 1329675
HMR_1390: Prostaglandin-Endoperoxide Synthase | dihomo-gamma-linolenate + 2 O2 → prostaglandin G1 | cytosol | 1.14.99.1 | ptgs2b or ptgs1 or LOC111239897 | 9115911, 9732298
HMR_1391 | dihomo-gamma-linolenate + 2 O2 → prostaglandin G1 | endoplasmic reticulum | 1.14.99.1 | ptgs2b or ptgs1 or LOC111239897 | 9115911, 9732298
HMR_1393 | 2 H+ + prostaglandin G1 ⇌ H2O + prostaglandin H1 | endoplasmic reticulum | 1.14.99.1 | ptgs2b or ptgs1 or LOC111239897 | -
HMR_1395 | H2O + prostaglandin A1 ⇌ prostaglandin E1 | cytosol | 4.2.1.- | rpp14 | 234423
HMR_1394 | prostaglandin E1 ⇌ prostaglandin H1 | cytosol | 5.3.99.3 | ptges or ptges3a or ptgesl or ptges3 | 9732298, 9115911
HMR_1398 | GSH + prostaglandin A1 ⇌ S-(PGA1)-glutathione | cytosol | 2.5.1.18 | LOC111223267 or gstz1 or LOC111223247 or ENSSDUG00000004984 or mgst3a or ptges or LOC111219129 or gstk1 or gsto1 or LOC111224860 or ENSSDUG00000018395 or gstt2 | 9755286
HMR_1401 | prostaglandin A1 ⇌ prostaglandin C1 | cytosol | 5.3.3.9 | - | 234423
HMR_1402 | prostaglandin B1 ⇌ prostaglandin C1 | cytosol | 5.3.3.9 | - | 234423